# Protein degradation > peptidase families > metallopeptidase activities > FtsH endopeptidase activities > FtsH mitochondrial protease complexes > FtsH3/10 matrix-AAA protease heterodimers > Fts3/10 component

Organism: Arabidopsis thaliana
Source: MapMan bin assignment (Mercator4 X4, Ensembl Plants 39)

Genes assigned to this bin (1):
- ftsh3 (FTSH protease 3)

Identifier: 19.5.5.8.1.2.1
Parent bin: Protein degradation > peptidase families > metallopeptidase activities > FtsH endopeptidase activities > FtsH mitochondrial protease complexes > FtsH3/10 matrix-AAA protease heterodimers
